Organism: Salvia bowleyana
Source: MapMan bin assignment (PLAZA 5.0)

Genes assigned to this bin (1):
- SalBow7G2723

MapMan bin: Amino acid metabolism > biosynthesis > aspartate family > aspartate-derived amino acids > methionine > salvage pathway > methylthioribose-1-phosphate isomerase (MTI)
Identifier: 4.1.2.2.6.4.3
Parent bin: Amino acid metabolism > biosynthesis > aspartate family > aspartate-derived amino acids > methionine > salvage pathway
